Organism: Chara braunii
Source: MapMan bin assignment (PLAZA 5.0)

Genes assigned to this bin (1):
- CBR_g12801

MapMan bin: Nucleotide metabolism > pyrimidines > catabolism > pseudouridine catabolic pathway > pseudouridine monophosphate glycosylase (PUMY)
Identifier: 6.2.4.7.2
Parent bin: Nucleotide metabolism > pyrimidines > catabolism > pseudouridine catabolic pathway
